L-isoleucine biosynthesis in Putridiphycobacter roseus

Class: Amino-acid biosynthesis. Proteins placed by automatic annotation (unreviewed entries).

Sub-pathway: L-isoleucine from 2-oxobutanoate
Step 4 of 4: branched-chain-amino-acid transaminase (EC 2.6.1.42). Genes: DNU06_06480 (A0A2W1N1N8)
  L-leucine + 2-oxoglutarate = 4-methyl-2-oxopentanoate + L-glutamate [RHEA:18321]
  L-valine + 2-oxoglutarate = 3-methyl-2-oxobutanoate + L-glutamate [RHEA:24813]
  L-isoleucine + 2-oxoglutarate = (S)-3-methyl-2-oxopentanoate + L-glutamate [RHEA:24801]
